Organism: Rhodobacter maris. Proteins placed by automatic annotation (unreviewed entries).

Member: glucuronate isomerase (EC 5.3.1.12). Genes: uxaC (SAMN05877831_103196, A0A285S5M5)
  D-glucuronate = D-fructuronate [RHEA:13049]
  aldehydo-D-galacturonate = keto-D-tagaturonate [RHEA:27702]
Member: mannonate dehydratase (EC 4.2.1.8). Genes: uxuA (SAMN05877831_103204, A0A285S5N7)
  D-mannonate = 2-dehydro-3-deoxy-D-gluconate + H2O [RHEA:20097]

Pathway: pentose and glucuronate interconversion (carbohydrate metabolism) in Rhodobacter maris.
